Organism: Calcarius ornatus. Proteins placed by automatic annotation (unreviewed entries).

Sub-pathway: XMP from IMP
Step 1 of 1: IMP dehydrogenase (EC 1.1.1.205). Genes: Impdh2 (CALORN_R07303, A0A851ZW85)
  IMP + NAD(+) + H2O = XMP + NADH + H(+) [RHEA:11708]

Pathway: XMP biosynthesis via de novo pathway (purine metabolism) in Calcarius ornatus.
